Organism: Spirodela polyrhiza
Source: MapMan bin assignment (PLAZA 5.0)

Genes assigned to this bin (1):
- Spipo4G0074200

MapMan bin: Protein biosynthesis > mRNA quality control > NMD Nonsense-Mediated Decay > co-effector protein (UPF3)
Identifier: 17.3.2.5
Parent bin: Protein biosynthesis > mRNA quality control > NMD Nonsense-Mediated Decay
